# Protein modification > phosphorylation > TKL protein kinase superfamily > protein kinase (DUF26)

Organism: Oropetium thomaeum
Source: MapMan bin assignment (PLAZA 5.0)

Genes assigned to this bin (25):
Ot_Chr5_gn36000, Ot_Chr5_gn36121, Ot_Chr7_gn38107, Ot_Chr7_gn38108, Ot_Chr7_gn38094, Ot_Chr1_gn31049, Ot_Chr10_gn30173, Ot_Chr7_gn38110, Ot_Chr7_g13530, Ot_Chr5_g15429, Ot_Chr7_g13532, Ot_Chr1_g19833, Ot_Chr7_gn38111, Ot_Un49_gn40969, Ot_Chr7_gn38101, Ot_Chr1_gn30948, Ot_Chr3_g25040, Ot_Chr3_g23964, Ot_Chr1_gn31047, Ot_Chr7_gn38112, Ot_Chr1_gn31046, Ot_Chr3_g23903, Ot_Chr7_gn38092, Ot_Chr1_gn30949, Ot_Chr9_gn39481

Identifier: 18.4.1.17
Parent bin: Protein modification > phosphorylation > TKL protein kinase superfamily
